1-deoxy-D-xylulose 5-phosphate biosynthesis in Streptomyces paludis

Class: Metabolic intermediate biosynthesis. Proteins placed by automatic annotation (unreviewed entries).

Sub-pathway: 1-deoxy-D-xylulose 5-phosphate from D-glyceraldehyde 3-phosphate and pyruvate
Step 1 of 1: 1-deoxy-D-xylulose-5-phosphate synthase (EC 2.2.1.7). Genes: dxs (DVK44_09730, A0A345HML1), dxs (DVK44_28370, A0A345HW60)
  D-glyceraldehyde 3-phosphate + pyruvate + H(+) = 1-deoxy-D-xylulose 5-phosphate + CO2 [RHEA:12605]
